Organism: Malus domestica
Source: MapMan bin assignment (PLAZA 5.0)

Genes assigned to this bin (1):
- MD15G1356500

MapMan bin: Protein modification > phosphorylation > protein kinase (TTK)
Identifier: 18.4.16
Parent bin: Protein modification > phosphorylation
